One subsystem of EMBL GEMs Sideroxydans lithotrophicus ES 1, a genome-scale metabolic model of Sideroxydans lithotrophicus ES 1: 12 reactions and 9 genes.
The model file names no subsystems; reactions are grouped by the subsystem or pathway that their identifiers have in BiGG, VMH, KEGG or MetaCyc, so a group may be only a fragment of its pathway.

reaction | equation | compartment | EC | gene rule | PMID
Murein D,D-carboxypeptidase (murein5p3p) (periplasm) | H2O + Two linked disacharide pentapeptide and tripeptide murein units (uncrosslinked, middle of chain) -> D-Alanine + Two linked disacharide tetrapeptide and tripeptide murein units (uncrosslinked, middle of chain) | periplasm | 3.4.16.4 | WP_013028324.1 or WP_013028864.1 | -
Murein L,D-carboxypeptidase (murein4p3p) (periplasm) | H2O + Two linked disacharide tetrapeptide and tripeptide murein units (uncrosslinked, middle of chain) -> D-Alanine + Two linked disacharide tripeptide murein units (uncrosslinked, middle of chain) | periplasm | 3.4.17.13 | - | -
Murein polymerizing transglycosylase | 2 Undecaprenyl-diphospho-N-acetylmuramoyl-(N-acetylglucosamine)-L-ala-D-glu-meso-2,6-diaminopimeloyl-D-ala-D-ala [cytosol] -> 2 H+ [cytosol] + 2 Undecaprenyl diphosphate [cytosol] + Two linked disacharide pentapeptide murein units (uncrosslinked, middle of chain) [periplasm] | several | - | WP_013028248.1 or WP_013028621.1 or WP_013029313.1 or WP_013029363.1 or (WP_013028248.1 and WP_013029164.1) or (WP_013029164.1 and WP_013029313.1) or (WP_013029164.1 and WP_013029363.1) | -
Murein crosslinking transpeptidase 1A:(A2pm->D-ala) (periplasm) | Two linked disacharide pentapeptide murein units (uncrosslinked, middle of chain) -> D-Alanine + Two disacharide linked murein units, pentapeptide crosslinked tetrapeptide (A2pm->D-ala) (middle of chain) | periplasm | - | WP_013028248.1 or WP_013028280.1 or WP_013029363.1 or WP_013030848.1 | -
Murein D,D-carboxypeptidase (murein5px4p) (periplasm) | H2O + Two disacharide linked murein units, pentapeptide crosslinked tetrapeptide (A2pm->D-ala) (middle of chain) -> D-Alanine + Two disacharide linked murein units, tetrapeptide corsslinked tetrapeptide (A2pm->D-ala) (middle of chain) | periplasm | 3.4.16.4 | WP_013028324.1 or WP_013028864.1 | -
Murein crosslinking transpeptidase 1B:(A2pm->A2pm) (periplasm) | Two linked disacharide pentapeptide murein units (uncrosslinked, middle of chain) -> D-Alanyl-D-alanine + Two disacharide linked murein units, pentapeptide corsslinked tripeptide (A2pm->A2pm) (middle of chain) | periplasm | - | WP_013028248.1 or WP_013029363.1 | -
Murein D,D-carboxypeptidase (murein5p5p) (periplasm) | H2O + Two linked disacharide pentapeptide murein units (uncrosslinked, middle of chain) -> D-Alanine + Two linked disacharide pentapeptide and tetrapeptide murein units (uncrosslinked, middle of chain) | periplasm | 3.4.16.4 | WP_013028324.1 or WP_013028864.1 | -
Murein D,D-carboxypeptidase (murein5p4p) (periplasm) | H2O + Two linked disacharide pentapeptide and tetrapeptide murein units (uncrosslinked, middle of chain) -> D-Alanine + Two linked disacharide tetrapeptide murein units (uncrosslinked, middle of chain) | periplasm | 3.4.16.4 | WP_013028324.1 or WP_013028864.1 | -
Murein L,D-carboxypeptidase (murein4p4p) (periplasm) | H2O + Two linked disacharide tetrapeptide murein units (uncrosslinked, middle of chain) -> D-Alanine + Two linked disacharide tetrapeptide and tripeptide murein units (uncrosslinked, middle of chain) | periplasm | 3.4.17.13 | - | -
Murein polymerizing transglycosylase 2 (three linked units) | Undecaprenyl-diphospho-N-acetylmuramoyl-(N-acetylglucosamine)-L-ala-D-glu-meso-2,6-diaminopimeloyl-D-ala-D-ala [cytosol] + Two linked disacharide pentapeptide murein units (uncrosslinked, middle of chain) [periplasm] -> H+ [cytosol] + Undecaprenyl diphosphate [cytosol] + Three linked disacharide pentapeptide murein units (uncrosslinked, middle of chain) [periplasm] | several | - | WP_013028248.1 or WP_013028621.1 or WP_013029313.1 or WP_013029363.1 or (WP_013028248.1 and WP_013029164.1) or (WP_013029164.1 and WP_013029313.1) or (WP_013029164.1 and WP_013029363.1) | -
Murein crosslinking transpeptidase 1A:(A2pm->D-ala) (periplasm) | Three linked disacharide pentapeptide murein units (uncrosslinked, middle of chain) -> 2 D-Alanine + Three disacharide linked murein units (pentapeptide crosslinked tetrapeptide (A2pm->D-ala) tetrapeptide corsslinked tetrapeptide (A2pm->D-ala)) (middle of chain) | periplasm | - | WP_013028248.1 or WP_013028280.1 or WP_013029363.1 or WP_013030848.1 | -
Murein D,D-carboxypeptidase (murein5px4px4p) (periplasm) | H2O + Three disacharide linked murein units (pentapeptide crosslinked tetrapeptide (A2pm->D-ala) tetrapeptide corsslinked tetrapeptide (A2pm->D-ala)) (middle of chain) -> D-Alanine + Three disacharide linked murein units (tetrapeptide crosslinked tetrapeptide (A2pm->D-ala) & tetrapeptide corsslinked tetrapeptide (A2pm->D-ala)) (middle of chain) | periplasm | 3.4.16.4 | WP_013028324.1 or WP_013028864.1 | -

Subsystem: Murein Biosynthesis